Organism: Candidatus Termititenax persephonae. Proteins placed by automatic annotation (unreviewed entries).

Sub-pathway: dimethylallyl diphosphate from (2E)-4-hydroxy-3-methylbutenyl diphosphate
Step 1 of 1: 4-hydroxy-3-methylbut-2-enyl diphosphate reductase (EC 1.17.7.4). Genes: ispH (NO2_1185, A0A388TID7)
  isopentenyl diphosphate + 2 oxidized [2Fe-2S]-[ferredoxin] + H2O = (2E)-4-hydroxy-3-methylbut-2-enyl diphosphate + 2 reduced [2Fe-2S]-[ferredoxin] + 2 H(+) [RHEA:24488]
  dimethylallyl diphosphate + 2 oxidized [2Fe-2S]-[ferredoxin] + H2O = (2E)-4-hydroxy-3-methylbut-2-enyl diphosphate + 2 reduced [2Fe-2S]-[ferredoxin] + 2 H(+) [RHEA:24825]

Pathway: dimethylallyl diphosphate biosynthesis (isoprenoid biosynthesis) in Candidatus Termititenax persephonae.
